RNA biosynthesis > RNA polymerase II-dependent transcription > transcription co-activation > MEDIATOR complex > head module > component MED19
Oryza brachyantha, MapMan bin assignment (PLAZA 5.0)

Identifier: 15.3.4.4.1.6
Parent bin: RNA biosynthesis > RNA polymerase II-dependent transcription > transcription co-activation > MEDIATOR complex > head module

Genes assigned to this bin (5):
- OB12G25570
- OB05G10570
- OB03G35080
- LOC102708504 (uncharacterized LOC102708504)
- OB01G16050
